Non-alcoholic fatty liver disease - Nannospalax galili (Upper Galilee mountains blind mole rat)
KEGG pathway ngi04932
Organism: Nannospalax galili (Upper Galilee mountains blind mole rat) (Eukaryotes > Animals > Mammals > Rodents)
Genes are placed on KEGG's reference pathway by orthology. The organism may not use every step.
Class: Human Diseases > Endocrine and metabolic disease

## Interactions and regulation (reference wiring, genes placed by orthology)
Tnf activates Tnfrsf1a.
Tnfrsf1a indirectly activates Nfkb1/Rela.
Nfkb1/Rela induces expression of Il6.
Il6 activates Il6r.
Il6r indirectly induces expression of Socs3.
Socs3 inhibits Irs1/Irs2.
Irs1/Irs2 activates Pik3cd group (Pik3cd, Pik3ca, Pik3cb, Pik3r2, Pik3r3, Pik3r1).
Pik3cd group indirectly activates Akt3/Akt2/Akt1.
Akt3/Akt2/Akt1 inhibits Gsk3a/Gsk3b by phosphorylation.
Ins activates Insr.
Insr activates Irs1/Irs2.
Lep activates Lepr.
Lepr indirectly activates Prkaa2 group (Prkaa2, Prkaa1, Prkab1, Prkab2, Prkag3, Prkag2, Prkag1).
D-Glucose activates Mlx/Mlxip/Mlxipl.
Mlx/Mlxip/Mlxipl induces expression of Pklr.
Nr1h3 binds Rxra.
The complex of Nr1h3 + Rxra induces expression of Srebf1.
Adipoq activates Adipor1/Adipor2.
Adipoq indirectly activates Ppara.
Adipor1/Adipor2 indirectly activates Prkaa2 group.
Ppara binds Rxra.
Fatty acid indirectly activates Ppara, Cdc42, Rac1, Tnf, Ern1 and Eif2ak3.
Fatty acid activates Faslg.
Tnf indirectly activates Mapk8/Mapk10/Mapk9.
Rac1 activates Map3k11.
Map3k11 indirectly activates Mapk8/Mapk10/Mapk9.
Mapk8/Mapk10/Mapk9 activates Fos/Jun.
Cdc42 activates Map3k11.
Eif2ak3 phosphorylates Eif2s1.
Eif2s1 activates Atf4.
Atf4 activates Ddit3.
Ddit3 activates Bcl2l11.
Bcl2l11 activates Bax.
Ern1 activates Traf2 and Xbp1.
Xbp1 induces expression of Cebpa.
Traf2 activates Map3k5 and Ikbkb.
Map3k5 activates Mapk8/Mapk10/Mapk9.
Ikbkb activates Nfkb1/Rela.
Nfkb1/Rela induces expression of Il1a/Il1b and Tnf.
Faslg activates Fas.
Fas indirectly activates Casp8.
Casp8 activates Bid.
Bid indirectly activates 103740800 [CYC]/103751785 [CYC].
103740800 [CYC]/103751785 [CYC] indirectly activates Casp3/103744668 [CASP3] and Casp7.

## Genes
Sdha (103749659): succinate dehydrogenase complex flavoprotein subunit A [K00234; EC 1.3.5.1]
Sdhb (103725310): succinate dehydrogenase complex iron sulfur subunit B [K00235; EC 1.3.5.1]
Sdhc (103745944): succinate dehydrogenase complex subunit C [K00236]
Sdhd (103733879): succinate dehydrogenase complex subunit D [K00237]
103737005: cytochrome b-c1 complex subunit Rieske, mitochondrial [K00411; EC 7.1.1.8]
CYTB (15088435): cytochrome b [K00412]
103735265: cytochrome c1, heme protein, mitochondrial [K00413]
103750218: cytochrome b-c1 complex subunit 1, mitochondrial [K00414]
103742750: cytochrome b-c1 complex subunit 2, mitochondrial [K00415]
103730312: cytochrome b-c1 complex subunit 6, mitochondrial [K00416]
103745841: cytochrome b-c1 complex subunit 7 [K00417]
103747034: cytochrome b-c1 complex subunit 8 [K00418]
103740458: cytochrome b-c1 complex subunit 9 [K00419]
103737315: cytochrome b-c1 complex subunit 10 [K00420]
Pik3cd (103733121): phosphatidylinositol-4,5-bisphosphate 3-kinase catalytic subunit delta [K00922; EC 2.7.1.153]
Pik3ca (103738596): phosphatidylinositol-4,5-bisphosphate 3-kinase catalytic subunit alpha [K00922; EC 2.7.1.153]
Pik3cb (103742946): phosphatidylinositol-4,5-bisphosphate 3-kinase catalytic subunit beta [K00922; EC 2.7.1.153]
Bax (103743639): BCL2 associated X, apoptosis regulator [K02159]
103744668: caspase-3-like [K02187; EC 3.4.22.56]
Casp3 (103750475): caspase 3 [K02187; EC 3.4.22.56]
COX1 (15088425): cytochrome c oxidase subunit I [K02256; EC 7.1.1.9]
COX2 (15088426): cytochrome c oxidase subunit II [K02261]
COX3 (15088429): cytochrome c oxidase subunit III [K02262]
103729818: cytochrome c oxidase subunit 4 isoform 1, mitochondrial [K02263]
103731081: cytochrome c oxidase subunit 4 isoform 2, mitochondrial [K02263]
103736883: cytochrome c oxidase subunit 5A, mitochondrial [K02264]
103738129: cytochrome c oxidase subunit 5B, mitochondrial [K02265]
103726314: cytochrome c oxidase subunit 6A2, mitochondrial [K02266]
103740008: cytochrome c oxidase subunit 6A1, mitochondrial [K02266]
103729930: cytochrome c oxidase subunit 6B1 [K02267]
103744812: cytochrome c oxidase subunit 6B2 [K02267]
103732827: cytochrome c oxidase subunit 6C [K02268]
103729087: cytochrome c oxidase subunit 7A2, mitochondrial [K02270]
Cox7a2l (103736386): cytochrome c oxidase subunit 7A-related protein, mitochondrial [K02270]
103750679: cytochrome c oxidase subunit 7A1, mitochondrial [K02270]
103737829: cytochrome c oxidase subunit 7B, mitochondrial [K02271]
103737882: cytochrome c oxidase subunit 7B2, mitochondrial [K02271]
103739114: cytochrome c oxidase subunit 7C, mitochondrial [K02272]
103749033: cytochrome c oxidase subunit 7C, mitochondrial [K02272]
103749082: cytochrome c oxidase subunit 7C, mitochondrial [K02272]
103738810: cytochrome c oxidase subunit 8A, mitochondrial [K02273]
103751059: cytochrome c oxidase subunit 8B, mitochondrial-like [K02273]
108490133: cytochrome c oxidase subunit 8C, mitochondrial-like [K02273]
Nfkb1 (103728077): nuclear factor kappa B subunit 1 [K02580]
Pik3r2 (103726879): phosphoinositide-3-kinase regulatory subunit 2 [K02649]
Pik3r3 (103730305): phosphoinositide-3-kinase regulatory subunit 3 [K02649]
Pik3r1 (103738715): phosphoinositide-3-kinase regulatory subunit 1 [K02649]
Gsk3b (103741948): glycogen synthase kinase 3 beta [K03083; EC 2.7.11.26]
Tnf (103724452): tumor necrosis factor [K03156]
Tnfrsf1a (103727530): TNF receptor superfamily member 1A [K03158]
Traf2 (103741188): TNF receptor associated factor 2 [K03173; EC 2.3.2.27]
Eif2s1 (103749287): eukaryotic translation initiation factor 2 subunit alpha [K03237]
Ndufs1 (103744430): NADH:ubiquinone oxidoreductase core subunit S1 [K03934; EC 7.1.1.2]
Ndufs2 (103745951): NADH:ubiquinone oxidoreductase core subunit S2 [K03935; EC 7.1.1.2]
Ndufs3 (103742520): NADH:ubiquinone oxidoreductase core subunit S3 [K03936; EC 7.1.1.2]
Ndufs4 (103734046): NADH:ubiquinone oxidoreductase subunit S4 [K03937]
Ndufs5 (103747711): NADH:ubiquinone oxidoreductase subunit S5 [K03938]
Ndufs6 (103749679): NADH:ubiquinone oxidoreductase subunit S6 [K03939]
Ndufs7 (103737329): NADH:ubiquinone oxidoreductase core subunit S7 [K03940; EC 7.1.1.2]
Ndufs8 (103744515): NADH:ubiquinone oxidoreductase core subunit S8 [K03941; EC 7.1.1.2]
Ndufv1 (103725598): NADH:ubiquinone oxidoreductase core subunit V1 [K03942; EC 7.1.1.2]
103735420: NADH dehydrogenase [ubiquinone] flavoprotein 2, mitochondrial [K03943; EC 7.1.1.2]
103740029: NADH dehydrogenase [ubiquinone] flavoprotein 2, mitochondrial-like [K03943; EC 7.1.1.2]
103743266: NADH dehydrogenase [ubiquinone] flavoprotein 2, mitochondrial-like [K03943; EC 7.1.1.2]
Ndufv3 (103729334): NADH:ubiquinone oxidoreductase subunit V3 [K03944]
Ndufa1 (103742966): NADH:ubiquinone oxidoreductase subunit A1 [K03945]
Ndufa2 (103736048): NADH:ubiquinone oxidoreductase subunit A2 [K03946]
Ndufa3 (103729672): NADH:ubiquinone oxidoreductase subunit A3 [K03947]
Coxfa4l2 (103742923): NDUFA4, mitochondrial complex associated like 2 [K03948]
Coxfa4 (103751157): NDUFA4, mitochondrial complex associated [K03948]
Ndufa5 (103727080): NADH:ubiquinone oxidoreductase subunit A5 [K03949]
Ndufa6 (103743456): NADH:ubiquinone oxidoreductase subunit A6 [K03950]
Ndufa7 (103743314): NADH:ubiquinone oxidoreductase subunit A7 [K03951]
Ndufa8 (103734483): NADH:ubiquinone oxidoreductase subunit A8 [K03952]
Ndufa9 (103727540): NADH:ubiquinone oxidoreductase subunit A9 [K03953]
Ndufa10 (103730827): NADH:ubiquinone oxidoreductase subunit A10 [K03954]
Ndufab1 (103742733): NADH:ubiquinone oxidoreductase subunit AB1 [K03955]
Ndufa11 (103737201): NADH:ubiquinone oxidoreductase subunit A11 [K03956]
Ndufb2 (103726106): NADH:ubiquinone oxidoreductase subunit B2 [K03958]
Ndufb3 (103738676): NADH:ubiquinone oxidoreductase subunit B3 [K03959]
Ndufb4 (103741953): NADH:ubiquinone oxidoreductase subunit B4 [K03960]
Ndufb5 (103738589): NADH:ubiquinone oxidoreductase subunit B5 [K03961]
Ndufb6 (103748443): NADH:ubiquinone oxidoreductase subunit B6 [K03962]
Ndufb7 (103751840): NADH:ubiquinone oxidoreductase subunit B7 [K03963]
Ndufb8 (103743985): NADH:ubiquinone oxidoreductase subunit B8 [K03964]
Ndufb9 (103743906): NADH:ubiquinone oxidoreductase subunit B9 [K03965]
Ndufb10 (103752441): NADH:ubiquinone oxidoreductase subunit B10 [K03966]
Ndufc1 (103742366): NADH:ubiquinone oxidoreductase subunit C1 [K03967]
Ndufc2 (103742997): NADH dehydrogenase [ubiquinone] 1 subunit C2 [K03968]
Atf4 (103748563): activating transcription factor 4 [K04374]
Fos (103747342): Fos proto-oncogene, AP-1 transcription factor subunit [K04379]
Il1a (103739898): interleukin 1 alpha [K04383]
Faslg (103740694): Fas ligand [K04389]
Fas (103738053): Fas cell surface death receptor [K04390]
Rac1 (103726484): ras-related C3 botulinum toxin substrate 1 (rho family, small GTP binding protein Rac1) [K04392]
Cdc42 (103746394): cell division cycle 42 [K04393]
Casp7 (103731752): caspase 7 [K04397; EC 3.4.22.60]
Casp8 (103738672): caspase 8 [K04398; EC 3.4.22.61]
Map3k11 (103724991): mitogen-activated protein kinase kinase kinase 11 [K04419; EC 2.7.11.25]
Map3k5 (103724902): mitogen-activated protein kinase kinase kinase 5 [K04426; EC 2.7.11.25]
Mapk8 (103735023): mitogen-activated protein kinase 8 [K04440; EC 2.7.11.24]
Mapk10 (103748972): mitogen-activated protein kinase 10 [K04440; EC 2.7.11.24]
Mapk9 (103749366): mitogen-activated protein kinase 9 [K04440; EC 2.7.11.24]
Mapk12 (103735473): mitogen-activated protein kinase 12 [K04441; EC 2.7.11.24]
Mapk11 (103735474): mitogen-activated protein kinase 11 [K04441; EC 2.7.11.24]
Mapk13 (103739659): mitogen-activated protein kinase 13 [K04441; EC 2.7.11.24]
Mapk14 (103739660): mitogen-activated protein kinase 14 [K04441; EC 2.7.11.24]
Jun (103737138): Jun proto-oncogene, AP-1 transcription factor subunit [K04448]
Ddit3 (103742913): DNA damage inducible transcript 3 [K04452]
Akt3 (103746884): AKT serine/threonine kinase 3 [K04456; EC 2.7.11.1]
Akt2 (103750757): AKT serine/threonine kinase 2 [K04456; EC 2.7.11.1]
Akt1 (103752536): AKT serine/threonine kinase 1 [K04456; EC 2.7.11.1]
Il1b (103739899): interleukin 1 beta [K04519]
Ins (103738986): insulin [K04526]
Insr (103743312): insulin receptor [K04527; EC 2.7.10.1]
Socs3 (103747288): suppressor of cytokine signaling 3 [K04696]
Bid (103745898): BH3 interacting domain death agonist [K04726]
Rela (103724994): RELA proto-oncogene, NF-kB subunit [K04735]
Il6r (103751364): interleukin 6 receptor [K05055]
Lepr (103732502): leptin receptor [K05062]
Il6 (103740849): interleukin 6 [K05405]
Lep (103744567): leptin [K05424]
Irs2 (103751690): insulin receptor substrate 2 [K07187]
Srebf1 (103724841): sterol regulatory element binding transcription factor 1 [K07197]
Prkaa2 (103734094): protein kinase AMP-activated catalytic subunit alpha 2 [K07198; EC 2.7.11.31]
Prkaa1 (103741338): protein kinase AMP-activated catalytic subunit alpha 1 [K07198; EC 2.7.11.31]
Prkab1 (103726789): protein kinase AMP-activated non-catalytic subunit beta 1 [K07199]
Prkab2 (103731998): protein kinase AMP-activated non-catalytic subunit beta 2 [K07199]
Prkag3 (103727728): protein kinase AMP-activated non-catalytic subunit gamma 3 [K07200]
Prkag2 (103745323): protein kinase AMP-activated non-catalytic subunit gamma 2 [K07200]
Prkag1 (103750569): protein kinase AMP-activated non-catalytic subunit gamma 1 [K07200]
Ikbkb (103726621): inhibitor of nuclear factor kappa B kinase subunit beta [K07209; EC 2.7.11.10]
Ppara (103743416): peroxisome proliferator activated receptor alpha [K07294]
Adipoq (103750096): adiponectin, C1Q and collagen domain containing [K07296]
Adipor1 (103731848): adiponectin receptor [K07297]
Adipor2 (103739375): adiponectin receptor [K07297]
103725848: cytochrome P450 2E1 [K07415; EC 1.14.14.-]
Rxra (103742823): retinoid X receptor alpha [K08524]
Pparg (103751484): peroxisome proliferator activated receptor gamma [K08530]
Nr1h3 (103742506): nuclear receptor subfamily 1 group H member 3 [K08536]
103740800: cytochrome c [K08738]
103751785: cytochrome c [K08738]
Gsk3a (103744603): glycogen synthase kinase 3 alpha [K08822; EC 2.7.11.26]
Ern1 (103744745): endoplasmic reticulum to nucleus signaling 1 [K08852; EC 2.7.11.1, 3.1.26.-]
Eif2ak3 (103740131): eukaryotic translation initiation factor 2 alpha kinase 3 [K08860; EC 2.7.11.1]
Xbp1 (103734968): X-box binding protein 1 [K09027]
Cebpa (103739150): CCAAT/enhancer binding protein alpha [K09055]
Mlx (103735904): MLX, MAX dimerization protein [K09113]
Mlxip (103739059): MLX interacting protein [K09113]
Mlxipl (103746255): MLX interacting protein like [K09113]
Cxcl8 (103742429): C-X-C motif chemokine ligand 8 [K10030]
Ndufb11 (103726494): NADH:ubiquinone oxidoreductase subunit B11 [K11351]
Ndufa12 (103733271): NADH:ubiquinone oxidoreductase subunit A12 [K11352]
Ndufa13 (103726834): NADH:ubiquinone oxidoreductase subunit A13 [K11353]
Pklr (103750858): pyruvate kinase, liver and RBC [K12406; EC 2.7.1.40]
Tgfb1 (103751514): transforming growth factor beta 1 [K13375]
Irs1 (103727788): insulin receptor substrate 1 [K16172]
Bcl2l11 (103750963): BCL2 like 11 [K16341]
